Photobacterium_phosphoreum_A38_bc82_testmultiplegenomes (TheMEMOLab/SalmonMicrobialGenomeAtlas_SMGA): Arginine and proline metabolism
Organism: Photobacterium phosphoreum
25 reactions and 44 genes.

1. 5-deoxyadenosine nuclosidase (5DOAN)
   5-Deoxyadenosine + H2O => 5-deoxyribose + Adenine  (cytosol)

2. acetylglutamate kinase (ACGK), EC 2.7.2.8
   N-acetyl-L-glutamate(2-) + ATP => N-acetyl-L-gamma-glutamyl phosphate(3-) + ADP  (cytosol)
   Genes: Photobacterium_phosphoreum_A38_bc82__testmultiplegenomes.RAST.CDS.2670

3. allophanate hydrolase (ALPHNH), EC 3.5.1.54
   Allophanate + H2O + 3 H+ => 2 CO2 + 2 Ammonium  (cytosol)
   Genes: Photobacterium_phosphoreum_A38_bc82__testmultiplegenomes.RAST.CDS.254 and Photobacterium_phosphoreum_A38_bc82__testmultiplegenomes.RAST.CDS.253

4. Arginine deiminase (ARGDA)
   L-arginine + H2O => L-citrulline + Ammonium  (cytosol)
   Genes: Photobacterium_phosphoreum_A38_bc82__testmultiplegenomes.RAST.CDS.2003

5. arginine decarboxylase (ARGDC), EC 4.1.1.19
   L-arginine + H+ => agmatinium(2+) + CO2  (cytosol)
   Genes: Photobacterium_phosphoreum_A38_bc82__testmultiplegenomes.RAST.CDS.4816 or (Photobacterium_phosphoreum_A38_bc82__testmultiplegenomes.RAST.CDS.2511 or Photobacterium_phosphoreum_A38_bc82__testmultiplegenomes.RAST.CDS.2517 or Photobacterium_phosphoreum_A38_bc82__testmultiplegenomes.RAST.CDS.2520 or Photobacterium_phosphoreum_A38_bc82__testmultiplegenomes.RAST.CDS.1235 or Photobacterium_phosphoreum_A38_bc82__testmultiplegenomes.RAST.CDS.2512) or Photobacterium_phosphoreum_A38_bc82__testmultiplegenomes.RAST.CDS.4833

6. agmatinase (AGMT), EC 3.5.3.11
   agmatinium(2+) + H2O => Putrescine + Urea  (cytosol)
   Genes: Photobacterium_phosphoreum_A38_bc82__testmultiplegenomes.RAST.CDS.4817

7. urease (UREA), EC 3.5.1.5
   H2O + 2 H+ + Urea => CO2 + 2 Ammonium  (cytosol)
   Genes: (Photobacterium_phosphoreum_A38_bc82__testmultiplegenomes.RAST.CDS.72 and Photobacterium_phosphoreum_A38_bc82__testmultiplegenomes.RAST.CDS.65 and Photobacterium_phosphoreum_A38_bc82__testmultiplegenomes.RAST.CDS.69 and Photobacterium_phosphoreum_A38_bc82__testmultiplegenomes.RAST.CDS.71) or (Photobacterium_phosphoreum_A38_bc82__testmultiplegenomes.RAST.CDS.67 and (Photobacterium_phosphoreum_A38_bc82__testmultiplegenomes.RAST.CDS.4421 or Photobacterium_phosphoreum_A38_bc82__testmultiplegenomes.RAST.CDS.66) and (Photobacterium_phosphoreum_A38_bc82__testmultiplegenomes.RAST.CDS.68 or Photobacterium_phosphoreum_A38_bc82__testmultiplegenomes.RAST.CDS.4419 or Photobacterium_phosphoreum_A38_bc82__testmultiplegenomes.RAST.CDS.4418))

8. Arginine succinyltransferase (AST), EC 2.3.1.109
   L-arginine + Succinyl-CoA => CoA + H+ + N2-Succinyl-L-arginine  (cytosol)
   Genes: Photobacterium_phosphoreum_A38_bc82__testmultiplegenomes.RAST.CDS.2695

9. Succinylarginine dihydrolase (SADH), EC 3.5.3.23
   2 H2O + 2 H+ + N2-Succinyl-L-arginine => CO2 + 2 Ammonium + N2-Succinyl-L-ornithine  (cytosol)
   Genes: Photobacterium_phosphoreum_A38_bc82__testmultiplegenomes.RAST.CDS.3814 or Photobacterium_phosphoreum_A38_bc82__testmultiplegenomes.RAST.CDS.3815

10. Succinylornithine transaminase (SOTA), EC 2.6.1.81
   2-Oxoglutarate + N2-Succinyl-L-ornithine => L-glutamate + N2-Succinyl-L-glutamate 5-semialdehyde  (cytosol)
   Genes: Photobacterium_phosphoreum_A38_bc82__testmultiplegenomes.RAST.CDS.2692 or Photobacterium_phosphoreum_A38_bc82__testmultiplegenomes.RAST.CDS.2693 or Photobacterium_phosphoreum_A38_bc82__testmultiplegenomes.RAST.CDS.2694

11. glutamate 5-kinase (GLU5K), EC 2.7.2.11
   ATP + L-glutamate => ADP + L-Glutamate 5-phosphate  (cytosol)
   Genes: Photobacterium_phosphoreum_A38_bc82__testmultiplegenomes.RAST.CDS.1637 or Photobacterium_phosphoreum_A38_bc82__testmultiplegenomes.RAST.CDS.1636

12. Glutamate-5-semialdehyde dehydrogenase, reversible (G5SDr)
   L-Glutamate 5-phosphate + H+ + NADPH <=> L-Glutamate 5-semialdehyde + NADP+ + phosphate  (cytosol)
   Genes: Photobacterium_phosphoreum_A38_bc82__testmultiplegenomes.RAST.CDS.1635

13. Succinylglutamic semialdehyde dehydrogenase (SGSAD), EC 1.2.1.71
   H2O + NAD+ + N2-Succinyl-L-glutamate 5-semialdehyde => 2 H+ + NADH + N2-Succinyl-L-glutamate  (cytosol)
   Genes: Photobacterium_phosphoreum_A38_bc82__testmultiplegenomes.RAST.CDS.2696

14. Succinylglutamate desuccinylase (SGDS), EC 3.5.1.96
   H2O + N2-Succinyl-L-glutamate => L-glutamate + Succinate  (cytosol)
   Genes: Photobacterium_phosphoreum_A38_bc82__testmultiplegenomes.RAST.CDS.1015

15. Carbamate kinase (CBMKr), EC 2.7.2.2
   ATP + CO2 + Ammonium <=> ADP + Carbamoyl phosphate + 2 H+  (cytosol)
   Genes: Photobacterium_phosphoreum_A38_bc82__testmultiplegenomes.RAST.CDS.2004

16. 2-dehydro-3-deoxy-phosphogluconate aldolase (DDPGA), EC 4.1.3.16, 4.1.3.42
   4-hydroxy-2-oxoglutarate(2-) <=> glyoxylate + Pyruvate  (cytosol)
   Genes: Photobacterium_phosphoreum_A38_bc82__testmultiplegenomes.RAST.CDS.3577 and Photobacterium_phosphoreum_A38_bc82__testmultiplegenomes.RAST.CDS.3577

17. methylthioadenosine nucleosidase (MTAN), EC 3.2.2.16, 3.2.2.9
   5-Methylthioadenosine + H2O => 5-Methylthio-D-ribose + Adenine  (cytosol)
   Genes: (Photobacterium_phosphoreum_A38_bc82__testmultiplegenomes.RAST.CDS.1942 or Photobacterium_phosphoreum_A38_bc82__testmultiplegenomes.RAST.CDS.2916) and (Photobacterium_phosphoreum_A38_bc82__testmultiplegenomes.RAST.CDS.2916 or Photobacterium_phosphoreum_A38_bc82__testmultiplegenomes.RAST.CDS.1942)

18. 5-Methylthioadenosine Phosphorylase (MTAP), EC 2.4.2.28
   5-Methylthioadenosine + phosphate => 5-Methylthio-5-deoxy-D-ribose 1-phosphate + Adenine  (cytosol)
   Genes: Photobacterium_phosphoreum_A38_bc82__testmultiplegenomes.RAST.CDS.3565

19. L-ProlineNADP+ 5-oxidoreductase (P5CRyr)
   NADP+ + L-proline <=> 1-Pyrroline-5-carboxylate + 2 H+ + NADPH  (cytosol)
   Genes: Photobacterium_phosphoreum_A38_bc82__testmultiplegenomes.RAST.CDS.2928

20. L-ProlineNAD+ 5-Oxidoreductase (PRO1x), EC 1.5.1.2, 1.5.99.8
   NAD+ + L-proline => 1-Pyrroline-5-carboxylate + 2 H+ + NADH  (cytosol)
   Genes: Photobacterium_phosphoreum_A38_bc82__testmultiplegenomes.RAST.CDS.2928

21. Proline Dehydrogenase (PROD2), EC 1.5.-.-, 1.5.99.8
   FAD + L-proline => 1-Pyrroline-5-carboxylate + FADH2 + H+  (cytosol)
   Genes: Photobacterium_phosphoreum_A38_bc82__testmultiplegenomes.RAST.CDS.3498 or Photobacterium_phosphoreum_A38_bc82__testmultiplegenomes.RAST.CDS.3499

22. Glutathionylspermidine amidase (GSPMDA), EC 3.5.1.-, 3.5.1.78
   Glutathionylspermidine + H2O => Reduced glutathione + Spermidine  (cytosol)
   Genes: Photobacterium_phosphoreum_A38_bc82__testmultiplegenomes.RAST.CDS.530 or Photobacterium_phosphoreum_A38_bc82__testmultiplegenomes.RAST.CDS.529

23. Glutathionylspermidine synthetase (GSPMDS), EC 6.3.1.8, 6.3.1.9
   ATP + Reduced glutathione + Spermidine => ADP + Glutathionylspermidine + H+ + phosphate  (cytosol)
   Genes: Photobacterium_phosphoreum_A38_bc82__testmultiplegenomes.RAST.CDS.530 or Photobacterium_phosphoreum_A38_bc82__testmultiplegenomes.RAST.CDS.529

24. Spermidine acetyltransferase (SPMDAT1), EC 2.3.1.57
   Acetyl-CoA + Spermidine => N(1)-acetylspermidinium(2+) + CoA + H+  (cytosol)
   Genes: Photobacterium_phosphoreum_A38_bc82__testmultiplegenomes.RAST.CDS.4116

25. Spermidine acetyltransferase (N8) (SPMDAT2), EC 2.3.1.57, 2.6.1.29
   Acetyl-CoA + Spermidine => CoA + H+ + N(8)-acetylspermidinium(2+)  (cytosol)
   Genes: Photobacterium_phosphoreum_A38_bc82__testmultiplegenomes.RAST.CDS.4116

Genes: Photobacterium_phosphoreum_A38_bc82__testmultiplegenomes.RAST.CDS.2670, Photobacterium_phosphoreum_A38_bc82__testmultiplegenomes.RAST.CDS.4817, Photobacterium_phosphoreum_A38_bc82__testmultiplegenomes.RAST.CDS.254, Photobacterium_phosphoreum_A38_bc82__testmultiplegenomes.RAST.CDS.253, Photobacterium_phosphoreum_A38_bc82__testmultiplegenomes.RAST.CDS.2003, Photobacterium_phosphoreum_A38_bc82__testmultiplegenomes.RAST.CDS.4816, Photobacterium_phosphoreum_A38_bc82__testmultiplegenomes.RAST.CDS.2511, Photobacterium_phosphoreum_A38_bc82__testmultiplegenomes.RAST.CDS.2517, Photobacterium_phosphoreum_A38_bc82__testmultiplegenomes.RAST.CDS.2520, Photobacterium_phosphoreum_A38_bc82__testmultiplegenomes.RAST.CDS.1235, Photobacterium_phosphoreum_A38_bc82__testmultiplegenomes.RAST.CDS.2512, Photobacterium_phosphoreum_A38_bc82__testmultiplegenomes.RAST.CDS.4833, Photobacterium_phosphoreum_A38_bc82__testmultiplegenomes.RAST.CDS.2695, Photobacterium_phosphoreum_A38_bc82__testmultiplegenomes.RAST.CDS.2004, Photobacterium_phosphoreum_A38_bc82__testmultiplegenomes.RAST.CDS.3577, Photobacterium_phosphoreum_A38_bc82__testmultiplegenomes.RAST.CDS.1635, Photobacterium_phosphoreum_A38_bc82__testmultiplegenomes.RAST.CDS.1637, Photobacterium_phosphoreum_A38_bc82__testmultiplegenomes.RAST.CDS.1636, Photobacterium_phosphoreum_A38_bc82__testmultiplegenomes.RAST.CDS.530, Photobacterium_phosphoreum_A38_bc82__testmultiplegenomes.RAST.CDS.529, Photobacterium_phosphoreum_A38_bc82__testmultiplegenomes.RAST.CDS.1942, Photobacterium_phosphoreum_A38_bc82__testmultiplegenomes.RAST.CDS.2916, Photobacterium_phosphoreum_A38_bc82__testmultiplegenomes.RAST.CDS.3565, Photobacterium_phosphoreum_A38_bc82__testmultiplegenomes.RAST.CDS.2928, Photobacterium_phosphoreum_A38_bc82__testmultiplegenomes.RAST.CDS.3498, Photobacterium_phosphoreum_A38_bc82__testmultiplegenomes.RAST.CDS.3499, Photobacterium_phosphoreum_A38_bc82__testmultiplegenomes.RAST.CDS.3814, Photobacterium_phosphoreum_A38_bc82__testmultiplegenomes.RAST.CDS.3815, Photobacterium_phosphoreum_A38_bc82__testmultiplegenomes.RAST.CDS.1015, Photobacterium_phosphoreum_A38_bc82__testmultiplegenomes.RAST.CDS.2696, Photobacterium_phosphoreum_A38_bc82__testmultiplegenomes.RAST.CDS.2692, Photobacterium_phosphoreum_A38_bc82__testmultiplegenomes.RAST.CDS.2693, Photobacterium_phosphoreum_A38_bc82__testmultiplegenomes.RAST.CDS.2694, Photobacterium_phosphoreum_A38_bc82__testmultiplegenomes.RAST.CDS.4116, Photobacterium_phosphoreum_A38_bc82__testmultiplegenomes.RAST.CDS.72, Photobacterium_phosphoreum_A38_bc82__testmultiplegenomes.RAST.CDS.65, Photobacterium_phosphoreum_A38_bc82__testmultiplegenomes.RAST.CDS.69, Photobacterium_phosphoreum_A38_bc82__testmultiplegenomes.RAST.CDS.71, Photobacterium_phosphoreum_A38_bc82__testmultiplegenomes.RAST.CDS.67, Photobacterium_phosphoreum_A38_bc82__testmultiplegenomes.RAST.CDS.4421, Photobacterium_phosphoreum_A38_bc82__testmultiplegenomes.RAST.CDS.66, Photobacterium_phosphoreum_A38_bc82__testmultiplegenomes.RAST.CDS.68, Photobacterium_phosphoreum_A38_bc82__testmultiplegenomes.RAST.CDS.4419, Photobacterium_phosphoreum_A38_bc82__testmultiplegenomes.RAST.CDS.4418